Arginine and proline metabolism in unclassified Blautia (metagenomic species pangenome msp_0489)
Subsystem of Gut microbiome atlas model msp_0489, a genome-scale metabolic model of unclassified Blautia (metagenomic species pangenome msp_0489). It holds 25 reactions.
The model file names no subsystems; reactions are grouped by the subsystem or pathway that their identifiers have in BiGG, VMH, KEGG or MetaCyc, so a group may be only a fragment of its pathway.

1. L-Arginine iminohydrolase (rxn00395), EC 3.5.3.6
   H2O + L-Arginine -> NH3 + Citrulline  (cytosol)

2. L-Arginine carboxy-lyase (rxn00405), EC 4.1.1.19
   L-Arginine + H+ -> CO2 + Agmatine  (cytosol)

3. Agmatine amidinohydrolase (rxn00858), EC 3.5.3.11
   H2O + Agmatine -> Urea + Putrescine  (cytosol)

4. Acetyl-CoA:alkane-alpha,omega-diamine N-acetyltransferase (rxn00855), EC 2.3.1.57
   Acetyl-CoA + Putrescine -> CoA + H+ + N-Acetylputrescine  (cytosol)

5. putrescine:2-oxoglutarate aminotransferase (rxn00856), EC 2.6.1.29, 2.6.1.82
   2-Oxoglutarate + Putrescine <-> L-Glutamate + 4-Aminobutanal  (cytosol)

6. ATP:L-glutamate 5-phosphotransferase (rxn00179), EC 2.7.2.11
   ATP + L-Glutamate + H+ <-> ADP + L-Glutamyl 5-phosphate  (cytosol)

7. L-Glutamate-5-semialdehyde:NADP+ 5-oxidoreductase (phosphorylationg) (rxn02373), EC 1.2.1.41
   NADP + Phosphate + L-Glutamate5-semialdehyde <-> NADPH + L-Glutamyl 5-phosphate  (cytosol)

8. Acetyl-CoA:L-glutamate N-acetyltransferase (rxn00192), EC 2.3.1.1
   Acetyl-CoA + L-Glutamate -> CoA + H+ + N-Acetyl-L-glutamate  (cytosol)

9. N2-Acetyl-L-ornithine:L-glutamate N-acetyltransferase (rxn01636), EC 2.3.1.35
   L-Glutamate + N-Acetylornithine <-> Ornithine + N-Acetyl-L-glutamate  (cytosol)

10. L-Ornithine carboxy-lyase (rxn00470), EC 4.1.1.17
   Ornithine + H+ -> CO2 + Putrescine  (cytosol)

11. Carbamoyl-phosphate:L-ornithine carbamoyltransferase (rxn01019), EC 2.1.3.3
   Ornithine + Carbamoylphosphate -> Phosphate + 2 H+ + Citrulline  (cytosol)

12. ATP:N-acetyl-L-glutamate 5-phosphotransferase (rxn01917), EC 2.7.2.8
   ATP + H+ + N-Acetyl-L-glutamate <-> ADP + n-acetylglutamyl-phosphate  (cytosol)

13. N-Acetyl-L-glutamate-5-semialdehyde:NADP+ 5-oxidoreductase (rxn02465), EC 1.2.1.38
   NADP + Phosphate + 2-Acetamido-5-oxopentanoate <-> NADPH + n-acetylglutamyl-phosphate  (cytosol)

14. N2-Acetyl-L-ornithine:2-oxoglutarate aminotransferase (rxn01637), EC 2.6.1.11
   2-Oxoglutarate + N-Acetylornithine <-> L-Glutamate + 2-Acetamido-5-oxopentanoate  (cytosol)

15. 4-Aminobutyraldehyde:NAD+ oxidoreductase (rxn01459), EC 1.2.1.3
   H2O + NADP + 4-Aminobutanal -> NADPH + 2 H+ + GABA  (cytosol)

16. L-Histidine:4-aminobutanoate ligase (AMP-forming) (rxn01463), EC 6.3.2.11
   ATP + L-Histidine + GABA -> PPi + AMP + Homocarnosine  (cytosol)

17. 4-aminobutanal:NAD+ 1-oxidoreductase (rxn01851), EC 1.2.1.19, 1.2.1.3
   H2O + NAD + 4-Aminobutanal -> NADH + 2 H+ + GABA  (cytosol)

18. N2-Acetyl-L-ornithine amidohydrolase (rxn00469), EC 3.5.1.14, 3.5.1.16
   H2O + N-Acetylornithine -> Acetate + Ornithine  (cytosol)

19. L-Proline:NAD+ 5-oxidoreductase (rxn00929), EC 1.5.1.2
   NAD + L-Proline <-> NADH + H+ + 1-Pyrroline-5-carboxylate  (cytosol)

20. L-Proline:NADP+ 5-oxidoreductase (rxn00931), EC 1.5.1.2
   NADP + L-Proline <-> NADPH + H+ + 1-Pyrroline-5-carboxylate  (cytosol)

21. trans-4-Hydroxy-L-proline:NAD+ 5-oxidoreductase (rxn02356), EC 1.5.1.2, 1.5.1.12
   NAD + trans-4-Hydroxy-L-proline <-> NADH + H+ + 3-Hydroxy-L-1-pyrroline-5-carboxylate  (cytosol)

22. trans-4-Hydroxy-L-proline:NADP+ 5-oxidoreductase (rxn02358), EC 1.5.1.2, 1.5.1.12
   NADP + trans-4-Hydroxy-L-proline <-> NADPH + H+ + 3-Hydroxy-L-1-pyrroline-5-carboxylate  (cytosol)

23. N4-Acetylaminobutanal:NAD+ oxidoreductase (rxn03423), EC 1.2.1.3
   H2O + NAD + N4-Acetylaminobutanal -> NADH + 2 H+ + 4-Acetamidobutanoate  (cytosol)

24. carbamoyl-phosphate:N2-acetyl-L-ornithine carbamoyltransferase (rxn05012), EC 2.1.3.9
   Carbamoylphosphate + N-Acetylornithine -> Phosphate + 2 H+ + N-Acetyl-L-citrulline  (cytosol)

25. carbamoyl-phosphate:N2-succinyl-L-ornithine carbamoyltransferase (rxn14372), EC 2.1.3.11
   Carbamoylphosphate + N2-Succinyl-L-ornithine <-> Phosphate + N-Succinyl-L-citrulline  (cytosol)